# Solute transport > carrier-mediated transport > DMT superfamily > glutathione transporter (CLT)

Organism: Arabidopsis thaliana
Source: MapMan bin assignment (MapMan store resource 532)

Genes assigned to this bin (3):
- CLT2 (CRT (chloroquine-resistance transporter)-like transporter 2)
- CLT3 (CRT (chloroquine-resistance transporter)-like transporter 3)
- CLT1 (CRT (chloroquine-resistance transporter)-like transporter 1)

Identifier: 24.2.1.3
Parent bin: Solute transport > carrier-mediated transport > DMT superfamily
